L-tyrosine biosynthesis in Deinococcus geothermalis DSM 11300

Class: Amino-acid biosynthesis. Proteins placed by automatic annotation (unreviewed entries).

Sub-pathway: (4-hydroxyphenyl)pyruvate from prephenate (NAD(+) route)
Step 1 of 1: prephenate dehydrogenase (EC 1.3.1.12). Genes: Dgeo_1040 (Q1IZJ5)
  prephenate + NAD(+) = 3-(4-hydroxyphenyl)pyruvate + CO2 + NADH [RHEA:13869]
